One subsystem of EMBL GEMs Bacteroides ihuae Marseille P2824, a genome-scale metabolic model of Bacteroides ihuae Marseille P2824: 16 reactions and 13 genes.
The model file names no subsystems; reactions are grouped by the subsystem or pathway that their identifiers have in BiGG, VMH, KEGG or MetaCyc, so a group may be only a fragment of its pathway.

reaction | equation | compartment | EC | gene rule | PMID
Homoserine O trans acetylase | Acetyl-CoA + L-Homoserine <=> CoA + O Acetyl L homoserine | cytosol | 2.3.1.31 | WP_071146840.1 or WP_071147273.1 | -
O acetylhomoserine  thiol  lyase | Hydrogen sulfide + O Acetyl L homoserine => Acetate + H+ + L-Homocysteine | cytosol | 2.5.1.49 | WP_071145428.1 or WP_071146840.1 or WP_071147036.1 | -
Adenosylhomocysteinase | S-Adenosyl-L-homocysteine + H2O <=> Adenosine + L-Homocysteine | cytosol | 3.3.1.1 | WP_071147708.1 | -
Methionine synthase | 5-Methyltetrahydrofolate + L-Homocysteine => H+ + L-Methionine + 5,6,7,8-Tetrahydrofolate | cytosol | 2.1.1.13 | WP_071146764.1 or WP_071147511.1 or WP_078063402.1 | -
Methionine adenosyltransferase | ATP + H2O + L-Methionine => S-Adenosyl-L-methionine + Phosphate + Diphosphate | cytosol | 2.5.1.6 | WP_071147584.1 | -
Cytosine 5 methyltransferase | S-Adenosyl-L-methionine + Cytosine <=> S-Adenosyl-L-homocysteine + H+ + 5-Methylcytosine | cytosol | 2.1.1.37 | - | -
S-adenosylhomocysteine nucleosidase | S-Adenosyl-L-homocysteine + H2O => Adenine + S-Ribosyl-L-homocysteine | cytosol | 3.2.2.9 | WP_071146994.1 | -
Methionine oxidation (spontaneous) | Hydrogen peroxide + L-Methionine => H2O + L-Methionine Sulfoxide | cytosol | - | none (spontaneous) | -
L-methionine-S-oxide reductase | L-Methionine Sulfoxide + Reduced thioredoxin => H2O + L-Methionine + Oxidized thioredoxin | cytosol | 1.8.4.14 | WP_071146231.1 | -
Methionine oxidation 2 (spontaneous) | Hydrogen peroxide + L-Methionine => H2O + L-methionine-R-sulfoxide | cytosol | - | none (spontaneous) | -
L-methionine-R-sulfoxide reductase | L-methionine-R-sulfoxide + Reduced thioredoxin => H2O + L-Methionine + Oxidized thioredoxin | cytosol | 1.8.4.14 | WP_071145891.1 or WP_071146231.1 | -
METS | 5-Methyltetrahydrofolate + L-Homocysteine => L-Methionine + 5,6,7,8-Tetrahydrofolate | cytosol | 2.1.1.13 | WP_071147511.1 or WP_078063402.1 | -
Homoserine O-succinyltransferase | L-Homoserine + Succinyl-CoA => CoA + O-Succinyl-L-homoserine | cytosol | 2.3.1.46 | WP_071147273.1 | -
O-succinylhomoserine lyase (L-cysteine) | L-Cysteine + O-Succinyl-L-homoserine => L-Cystathionine + H+ + Succinate | cytosol | 2.5.1.48 | WP_071146840.1 | -
Cystathionine b-lyase | L-Cystathionine + H2O => L-Homocysteine + Ammonium + Pyruvate | cytosol | 4.4.1.8 | WP_071147838.1 | -
O-succinylhomoserine lyase (H2S) | Hydrogen sulfide + O-Succinyl-L-homoserine => H+ + L-Homocysteine + Succinate | cytosol | 2.5.1.48 | WP_071146840.1 | -

Subsystem: Methionine Metabolism